EMBL GEMs Alkalispirochaeta alkalica DSM 8900: Pentose and glucuronate interconversions
Organism: Alkalispirochaeta alkalica DSM 8900
3 reactions and 2 genes.
The model file names no subsystems; reactions are grouped by the subsystem or pathway that their identifiers have in BiGG, VMH, KEGG or MetaCyc, so a group may be only a fragment of its pathway.

1. Ribitol transport in via proton symporter (Rbtt2)
   H+ [extracellular space] + Ribitol [extracellular space] → H+ [cytosol] + Ribitol [cytosol]

2. Ribitol dehydrogenase (RBTDG), EC 1.1.1.56
   NAD+ + Ribitol ⇌ H+ + NADH + D-Ribulose  (cytosol)
   Genes: WP_083914898.1

3. RBK Dr (RBK_Dr), EC 2.7.1.16, 2.7.1.47
   ATP + D-Ribulose → ADP + H+ + D-Ribulose 5-phosphate  (cytosol)
   Genes: WP_018527472.1